Organism: Setaria viridis
Source: MapMan bin assignment (PLAZA 5.0)

Genes assigned to this bin (16):
- LOC117837293 (uncharacterized LOC117837293)
- LOC117837493 (uncharacterized LOC117837493)
- LOC117839877 (phospholipase D delta)
- LOC117844841 (phospholipase D delta)
- LOC117847309 (endonuclease 2)
- LOC117848347 (probable peptidyl-tRNA hydrolase 2)
- LOC117848352 (endonuclease 2-like)
- LOC117849880 (uncharacterized LOC117849880)
- LOC117852288 (fructose-1,6-bisphosphatase, cytosolic)
- LOC117852828 (3-hydroxyisobutyryl-CoA hydrolase-like protein 3, mitochondrial)
- LOC117855995 (endonuclease 2)
- LOC117855997 (endonuclease 2)
- LOC117857780 (S-formylglutathione hydrolase)
- LOC117864442 (endonuclease 1)
- Sevir.7G093501
- Sevir.8G183600

MapMan bin: Enzyme classification > EC_3 hydrolases > EC_3.1 hydrolase acting on ester bond
Identifier: 50.3.1
Parent bin: Enzyme classification > EC_3 hydrolases
